tRNA modification in Methylogaea oryzae E10

Genome GCF_019669985.1 (Gammaproteobacteria); 39 of 67 orthologous groups present.

- DusA, tRNA-dihydrouridine synthase (COG0042; EC 1.3.1.91): K5607_RS09130 (WP_221046834.1, 353 aa), K5607_RS15350 (WP_221047532.1, 320 aa)
- MiaA, tRNA A37 N6-isopentenylltransferase MiaA (COG0324; EC 2.5.1.75): K5607_RS11680 (WP_054774193.1, 311 aa)
- MiaB, tRNA A37 methylthiotransferase MiaB (COG0621; EC 2.8.4.3): K5607_RS06985 (WP_221048627.1, 432 aa), K5607_RS15685 (WP_221047569.1, 437 aa), K5607_RS16915 (WP_221047709.1, 455 aa)
- TsaB, tRNA A37 threonylcarbamoyladenosine modification protein TsaB (COG1214): K5607_RS04685 (WP_221048352.1, 228 aa)
- TsaC, tRNA A37 threonylcarbamoyladenosine synthetase subunit TsaC/SUA5/YrdC (COG0009; EC 2.7.7.87): K5607_RS04690 (WP_221048353.1, 205 aa), K5607_RS16000 (WP_221047604.1, 323 aa)
- TsaD, tRNA A37 threonylcarbamoyltransferase TsaD (COG0533; EC 2.3.1.234): K5607_RS16325 (WP_221047639.1, 337 aa)
- TsaE, tRNA A37 threonylcarbamoyladenosine biosynthesis protein TsaE (COG0802): K5607_RS11695 (WP_054774496.1, 148 aa)
- Bud32, tRNA A37 threonylcarbamoyltransferase component Bud32 (COG3642): K5607_RS01210 (WP_221047977.1, 470 aa)
- TrmB, tRNA G46 N7-methylase TrmB (COG0220; EC 2.1.1.33): K5607_RS00115 (WP_054774118.1, 233 aa)
- TrmD, tRNA G37 N-methylase TrmD (COG0336; EC 2.1.1.228): K5607_RS10680 (WP_054773647.1, 249 aa)
- MnmA, tRNA U34 2-thiouridine synthase MnmA/TrmU, contains the PP-loop ATPase domain (COG0482; EC 2.8.1.13): K5607_RS04385 (WP_221048318.1, 364 aa), K5607_RS11930 (WP_221047126.1, 345 aa)
- MnmE, tRNA U34 5-carboxymethylaminomethyl modifying GTPase MnmE/TrmE (COG0486): K5607_RS17935 (WP_054772966.1, 448 aa)
- MnmG, tRNA U34 5-carboxymethylaminomethyl modifying enzyme MnmG/GidA (COG0445): K5607_RS17845 (WP_221047811.1, 624 aa)
- PcnB, tRNA nucleotidyltransferase/poly(A) polymerase (COG0617; EC 2.7.7.72): K5607_RS05210 (WP_246599008.1, 455 aa), K5607_RS15060 (WP_221047502.1, 410 aa)
- QueA, S-adenosylmethionine:tRNA-ribosyltransferase-isomerase (queuine synthetase) (COG0809; EC 2.4.99.17): K5607_RS10510 (WP_221046988.1, 339 aa)
- QueC, 7-cyano-7-deazaguanine synthase (queuosine biosynthesis) (COG0603; EC 6.3.4.20): K5607_RS09330 (WP_221046855.1, 229 aa)
- QueD, 6-pyruvoyl-tetrahydropterin synthase (COG0720; EC 4.1.2.50): K5607_RS05400 (WP_054773060.1, 133 aa)
- QueE, 7-carboxy-7-deazaguanine synthase NrdG/QueE (COG0602; EC:4.3.99.3): K5607_RS09335 (WP_054774640.1, 213 aa)
- QueFC, NADPH-dependent 7-cyano-7-deazaguanine reductase QueF, C-terminal domain (COG0780; EC 1.7.1.13): K5607_RS08375 (WP_054774615.1, 129 aa)
- QueG, Epoxyqueuosine reductase QueG (queuosine biosynthesis) (COG1600; EC 1.17.99.6): K5607_RS11705 (WP_054773627.1, 356 aa)
- Gcd14, tRNA A58 N-methylase Trm61 (COG2519; EC 2.1.1.220): K5607_RS08030 (WP_221048750.1, 1926 aa)
- SpoU, tRNA G18 (ribose-2'-O)-methylase SpoU (COG0566; EC 2.1.1.34): K5607_RS10575 (WP_221046993.1, 304 aa), K5607_RS11635 (WP_221047093.1, 248 aa)
- TadA, tRNA(Arg) A34 adenosine deaminase TadA (COG0590; EC 3.5.4.33): K5607_RS01025 (WP_221047954.1, 192 aa), K5607_RS03605 (WP_054773621.1, 157 aa), K5607_RS12345 (WP_221047189.1, 151 aa)
- RluF, tRNA(Tyr)-35 pseudouridylate synthase RluF (COG1187): K5607_RS04735 (WP_221048357.1, 312 aa), K5607_RS10570 (WP_221046992.1, 203 aa)
- Tgt, Queuine/archaeosine tRNA-ribosyltransferase (COG0343; EC 2.4.2.29): K5607_RS13135 (WP_221047287.1, 373 aa)
- TilS, tRNA(Ile)-lysidine synthase TilS/MesJ or tRNA-C32 2-thiocytidine synthase TtcA (COG0037; EC 6.3.4.19;EC 2.8.1.-): K5607_RS02885 (WP_221048133.1, 443 aa), K5607_RS09430 (WP_246599017.1, 286 aa)
- Trm4, tRNA-C34 or C48 C5-methylase Trm4/Trm9 (COG0144; EC:2.1.1.229;EC 2.1.1.-): K5607_RS15315 (WP_221047527.1, 434 aa)
- Trm7, tRNA-C32/G34 (ribose-2'-O)-methylase Trm7 (COG0293; EC 2.1.1.205): K5607_RS11600 (WP_054772530.1, 208 aa)
- TrmA, tRNA/tmRNA/rRNA uracil-C5-methylase, TrmA/RlmC/RlmD family (COG2265; EC 2.1.1.35;EC 2.1.1.189;EC 2.1.1.190): K5607_RS03125 (WP_221048162.1, 444 aa)
- TrmJ, tRNA-C32,U32 (ribose-2'-O)-methylase TrmJ or a related methyltransferase (COG0565; EC 2.1.1.200): K5607_RS13110 (WP_281427706.1, 244 aa)
- Dcm, tRNA-C38 C5-methylase DNMT2/TRDMT1 (COG0270; EC 2.1.1.204): K5607_RS02215 (WP_221048059.1, 388 aa), K5607_RS11040 (WP_054772938.1, 326 aa)
- CmoM, tRNA-U34 5-carboxymethoxyuridine methylase CmoM (COG2227; EC:2.1.1.-): K5607_RS00125 (WP_054774116.1, 196 aa), K5607_RS02705 (WP_162232244.1, 234 aa), K5607_RS02710 (WP_162232243.1, 257 aa), K5607_RS02755 (WP_221048120.1, 307 aa), K5607_RS02820 (WP_156302703.1, 255 aa), K5607_RS04220 (WP_221048301.1, 233 aa), K5607_RS06275 (WP_054773369.1, 251 aa), K5607_RS09900 (WP_221046921.1, 303 aa), K5607_RS11195 (WP_221047047.1, 253 aa), K5607_RS13820 (WP_221047361.1, 229 aa), K5607_RS15290 (WP_246598886.1, 166 aa)
- TapT, tRNA-U47 aminocarboxypropyltransferase TapT (COG1187; EC:2.5.1.25): K5607_RS04735 (WP_221048357.1, 312 aa), K5607_RS10570 (WP_221046992.1, 203 aa)
- TrmL, tRNA(Leu) C34 or U34 (ribose-2'-O)-methylase TrmL, contains SPOUT domain (COG0219; EC 2.1.1.207): K5607_RS11420 (WP_221047068.1, 154 aa)
- Trm14, tRNA-G6 N2-methylase Trm14 (COG0116; EC 2.1.1.256): K5607_RS14750 (WP_221047462.1, 733 aa)
- TruA, tRNA-U38,U39,U40 pseudouridine synthase TruA (COG0101; EC 5.4.99.12): K5607_RS08320 (WP_054774971.1, 284 aa)
- TruB, tRNA-U55 pseudouridine synthase TruB (COG0130; EC 5.4.99.25): K5607_RS06580 (WP_221048584.1, 304 aa)
- TruD, tRNA(Glu) U13 pseudouridine synthase TruD (COG0585; EC 5.4.99.27): K5607_RS07355 (WP_221048668.1, 337 aa)
- Tyw1, Wyosine [tRNA(Phe)-imidazoG37] synthetase (COG0731; EC 4.1.3.44): K5607_RS16380 (WP_221047644.1, 281 aa)
Not found in this genome: MiaE (COG4445), TcdA (COG1179), Pcc1 (COG2892), Trm11 (COG1041), MnmC (COG4121), CCA1 (COG1746), Cgi121 (COG1617), Pus10 (COG1258), SEN2 (COG1676), SelU (COG2603), Tan1 (COG1818), Thg1 (COG4021), TiaS (COG1571), TmcA (COG1444), TmcAL (COG1323), Trl1 (COG5324), Trm5 (COG2520), TrmFO (COG1206), CmoB (COG0500), TrmK (COG2384), TrmN6 (COG4123), TrmO (COG1720), TrmR (COG4122), TrmY (COG1901), Trm1 (COG1867), Trm10 (COG2419), Tyw3 (COG1590),  (COG2117)
